KBase model GCF_000191585.1: Folate biosynthesis
Organism: Methanobacterium lacus
12 reactions and 5 genes.
The model file names no subsystems; reactions are grouped by the subsystem or pathway that their identifiers have in BiGG, VMH, KEGG or MetaCyc, so a group may be only a fragment of its pathway.

reaction | equation | compartment | EC | gene rule | PMID
5,6,7,8-tetrahydrobiopterin:NAD+ oxidoreductase | NADH + H+ + Dihydrobiopterin <=> NAD + Tetrahydrobiopterin | cytosol | 1.5.1.34, 1.6.99.7 | METBO_RS03915 | -
5,6,7,8-tetrahydrobiopterin:NADP+ oxidoreductase | NADPH + H+ + Dihydrobiopterin <=> NADP + Tetrahydrobiopterin | cytosol | 1.5.1.34 | METBO_RS03915 | -
chorismate:L-glutamine aminotransferase | L-Glutamine + Chorismate <=> L-Glutamate + ADC | cytosol | 2.6.1.85 | METBO_RS10115 | -
7,8-dihydropteroate:L-glutamate ligase (ADP-forming) | ATP + L-Glutamate + Dihydropteroate => ADP + Phosphate + H+ + Dihydrofolate | cytosol | 6.3.2.12, 6.3.2.17 | - | -
4-amino-4-deoxychorismate pyruvate-lyase | ADC => Pyruvate + H+ + ABEE | cytosol | 4.1.3.38 | - | -
2-amino-4-hydroxy-6-hydroxymethyl-7,8-dihydropteridine:4-aminobenzoate 2-amino-4-hydroxydihydropteridine-6-methenyltransferase | ABEE + 6-hydroxymethyl dihydropterin => H2O + Dihydropteroate | cytosol | 2.5.1.15 | - | -
GTP 8,9-hydrolase | H2O + GTP => Formamidopyrimidine nucleoside triphosphate | cytosol | 3.5.4.16 | mptA | -
formamidopyrimidine nucleoside triphosphate amidohydrolase | H2O + Formamidopyrimidine nucleoside triphosphate <=> Formate + H+ + 2,5-Diaminopyrimidine nucleoside triphosphate | cytosol | 3.5.4.16 | mptA | -
2,5-Diaminopyrimidine nucleoside triphosphate mutase | 2,5-Diaminopyrimidine nucleoside triphosphate <=> 2,5-Diamino-6-(5'-triphosphoryl-3',4'-trihydroxy-2'-oxopentyl)- amino-4-oxopyrimidine | cytosol | 3.5.4.16 | mptA | -
2-Amino-4-hydroxy-6-(erythro-1,2,3-trihydroxypropyl) dihydropteridine triphosphate hydrolase | 2,5-Diamino-6-(5'-triphosphoryl-3',4'-trihydroxy-2'-oxopentyl)- amino-4-oxopyrimidine => H2O + 7,8-Dihydroneopterin 3'-triphosphate | cytosol | 3.5.4.16 | mptA | -
2-Amino-4-hydroxy-6-(erythro-1,2,3-trihydroxypropyl) dihydropteridine triphosphate phosphohydrolase (alkaline optimum) | 3 H2O + 7,8-Dihydroneopterin 3'-triphosphate => 3 Phosphate + 3 H+ + Dihydroneopterin | cytosol | 3.1.3.1 | METBO_RS08190 and METBO_RS04405 | -
2-amino-4-hydroxy-6-(D-erythro-1,2,3-trihydroxypropyl)-7,8-dihydropteridine glycolaldehyde-lyase | Dihydroneopterin => Glycolaldehyde + 6-hydroxymethyl dihydropterin | cytosol | 4.1.2.25 | - | -

Genes: mptA, METBO_RS08190, METBO_RS04405, METBO_RS03915, METBO_RS10115